Inorganic nutrients metabolism

Organism: Panicum hallii var. hallii ("HAL2")
Source: Plant Reactome R-PHH-5368291; GO: metabolic process (GO:0008152)

Inferred computationally, by protein orthology, from the curated rice pathway; names of forms and residue numbers follow that pathway's proteins.

Part of: Metabolism and regulation
Sub-pathways:
- Ammonia assimilation cycle
- Cyanate degradation
- Nitrate assimilation
- Sulfate activation for sulfonation
- Thiosulfate disproportionation III (rhodanese)
- Response to iron deficiency

Genes (sub-pathways included) (38): GQ55_1G047500, GQ55_1G250300, GQ55_1G320700, GQ55_1G380900, GQ55_1G405400, GQ55_2G069600, GQ55_2G283900, GQ55_2G397000, GQ55_2G462300, GQ55_2G482900, GQ55_3G019700, GQ55_3G030300, GQ55_3G062300, GQ55_3G103700, GQ55_5G204000, GQ55_5G229000, GQ55_5G229100, GQ55_5G385900, GQ55_5G401900, GQ55_6G222800, GQ55_6G223700, GQ55_6G223800, GQ55_6G232000, GQ55_7G020700, GQ55_7G131800, GQ55_7G230600, GQ55_7G315400, GQ55_8G021400, GQ55_8G036800, GQ55_9G068700, GQ55_9G089300, GQ55_9G113100, GQ55_9G137800, GQ55_9G206500, GQ55_9G217700, GQ55_9G501900, GQ55_9G548900, GQ55_9G559600